modelc (27410/27410-2020-group-project-group-7_vibrio-natriegens): Alternate Carbon Metabolism
Organism: Vibrio natriegens NBRC 15636 = ATCC 14048 = DSM 759
131 reactions and 133 genes.
The model file names no subsystems; reactions are grouped by the subsystem or pathway that their identifiers have in BiGG, VMH, KEGG or MetaCyc, so a group may be only a fragment of its pathway.

- 3-hydroxycinnamic acid + H+ + NADH + O2 → 2,3-dihydroxicinnamic acid + H2O + NAD+ in the cytosol. 3-hydroxycinnamate hydroxylase (EC 1.14.13.127), encoded by WP_020333211.1.
- 2,3-dihydroxicinnamic acid + O2 → H+ + 2-hydroxy-6-ketononatrienedioate in the cytosol. 2,3-dihydroxycinnamate 1,2-dioxygenase (EC 1.13.11.16), encoded by WP_020333212.1.
- H2O + 2-hydroxy-6-ketononatrienedioate → Fumarate + H+ + 2-Oxopent-4-enoate in the cytosol. 2-hydroxy-6-ketononotrienedioate hydrolase (EC 3.7.1.14), encoded by WP_020333213.1.
- H2O + 2-Oxopent-4-enoate → 4-Hydroxy-2-oxopentanoate in the cytosol. 2-oxopent-4-enoate hydratase (EC 4.2.1.80), encoded by WP_014231727.1.
- 4-Hydroxy-2-oxopentanoate → Acetaldehyde + Pyruvate in the cytosol. 4-hydroxy-2-oxopentanoate aldolase (EC 4.1.3.39), encoded by WP_020333217.1.
- Acetaldehyde + H2O + NAD+ → Acetate + 2 H+ + NADH in the cytosol. Aldehyde dehydrogenase (acetaldehyde, NAD) (EC 1.2.1.5), encoded by WP_014231945.1 or WP_020333868.1 or WP_020333882.1 or WP_020335441.1 or WP_020336003.1 or WP_020336397.1.
- Acetaldehyde + H2O + NADP+ → Acetate + 2 H+ + NADPH in the cytosol. Aldehyde dehydrogenase (acetaldehyde, NADP) (EC 1.2.1.5), encoded by WP_014231945.1.
- Methylisocitrate ⇌ Pyruvate + Succinate in the cytosol. Methylisocitrate lyase (EC 4.1.3.30), encoded by WP_014231937.1.
- Succinyl-CoA + 3-Methylbutanoic acid ⇌ Succinate + Isovaleryl-CoA in the cytosol. 3-oxoacid CoA-transferase (Succinyl-CoA: 3-methylbutanoate), no gene assigned.
- 4-Methyl-2-oxopentanoate + CoA + Ferredoxin (oxidized form 4:2) ⇌ CO2 + H+ + Isovaleryl-CoA + Ferredoxin (reduced form 4:2) in the cytosol. 4-methyl-2-oxopentaoate dehydrogenase (ferredoxin), no gene assigned.
- 3-(3-hydroxy-phenyl)propionate + H+ + NADH + O2 → 3-(2,3-Dihydroxyphenyl)propanoate + H2O + NAD+ in the cytosol. 3-(3-hydroxy-phenyl)propionate hydroxylase (EC 1.14.13.127), encoded by WP_020333211.1.
- 3-(2,3-Dihydroxyphenyl)propanoate + O2 → H+ + 2-Hydroxy-6-oxonona-2,4-diene-1,9-dioate in the cytosol. 2,3-dihydroxypheylpropionate 1,2-dioxygenase (EC 1.13.11.16), encoded by WP_020333212.1.
- H2O + 2-Hydroxy-6-oxonona-2,4-diene-1,9-dioate → H+ + 2-Oxopent-4-enoate + Succinate in the cytosol. 2-hydroxy-6-ketonona-2,4-dienedioic acid hydrolase (EC 3.7.1.14), encoded by WP_020333213.1.
- D-Ribulose 5-phosphate ⇌ D-Arabinose 5-phosphate in the cytosol. Arabinose-5-phosphate isomerase (EC 5.3.1.13), encoded by WP_014233075.1.
- 1,4-alpha-D-glucan → Maltohexaose in the cytosol. Alpha-amylase, no gene assigned.
- Maltose + Maltohexaose → D-Glucose + Maltoheptaose in the cytosol. Amylomaltase (maltohexaose) (EC 2.4.1.25), encoded by WP_020333474.1.
- H2O + Maltoheptaose → D-Glucose + Maltohexaose in the cytosol. Maltodextrin glucosidase (maltoheptaose) (EC 3.2.1.20), encoded by WP_020335659.1.
- H2O + Maltohexaose → D-Glucose + Maltopentaose in the cytosol. Maltodextrin glucosidase (maltohexaose) (EC 3.2.1.20), encoded by WP_020335659.1.
- Maltose + Maltopentaose → D-Glucose + Maltohexaose in the cytosol. Amylomaltase (maltopentaose) (EC 2.4.1.25), encoded by WP_020333474.1.
- Maltohexaose + Phosphate ⇌ D-Glucose 1-phosphate + Maltopentaose in the cytosol. Maltodextrin phosphorylase (maltohexaose) (EC 2.4.1.1), encoded by WP_020333475.1.
- Maltopentaose + Phosphate ⇌ D-Glucose 1-phosphate + Maltotetraose in the cytosol. Maltodextrin phosphorylase (maltopentaose) (EC 2.4.1.1), encoded by WP_020333475.1.
- Maltoheptaose + Phosphate ⇌ D-Glucose 1-phosphate + Maltohexaose in the cytosol. Maltodextrin phosphorylase (maltoheptaose) (EC 2.4.1.1), encoded by WP_020333475.1.
- D-Glucose 1-phosphate ⇌ D-Glucose 6-phosphate in the cytosol. Phosphoglucomutase (EC 5.4.2.5), encoded by WP_020333923.1 or WP_020334023.1 or WP_020334174.1 or WP_020335201.1.
- Alpha-D-Galactose 1-phosphate + UDPglucose ⇌ D-Glucose 1-phosphate + UDPgalactose in the cytosol. UDPglucose--hexose-1-phosphate uridylyltransferase (EC 2.7.7.12), encoded by WP_020335215.1.
- UDPglucose ⇌ UDPgalactose in the cytosol. UDPglucose 4-epimerase (EC 5.1.3.2), encoded by WP_020334887.1 or WP_020335553.1 or WP_020335756.1 or WP_020335786.1 or WP_024372884.1.
- Maltose + Maltotetraose → D-Glucose + Maltopentaose in the cytosol. Amylomaltase (maltotetraose) (EC 2.4.1.25), encoded by WP_020333474.1.
- H2O + Maltopentaose → D-Glucose + Maltotetraose in the cytosol. Maltodextrin glucosidase (maltopentaose) (EC 3.2.1.74), encoded by WP_020335659.1.
- H2O + Maltotetraose → D-Glucose + Maltotriose in the cytosol. Maltodextrin glucosidase (maltotetraose), encoded by WP_020335659.1.
- Maltose + Maltotriose → D-Glucose + Maltotetraose in the cytosol. Amylomaltase (maltotriose) (EC 2.4.1.25), encoded by WP_020333474.1.
- H2O + Maltotriose → D-Glucose + Maltose in the cytosol. Maltodextrin glucosidase (maltotriose) (EC 3.2.1.20), encoded by WP_020335659.1.
- Trehalose ⇌ Maltose in the cytosol. Maltose trehalose isomerase (EC 5.4.99.16), encoded by WP_020333484.1.
- 1,4-alpha-D-glucan → Maltohexaose in the periplasm. Alpha-amylase (periplasm), encoded by WP_020333581.1.
- Arbutin 6-phosphate + H2O → D-Glucose 6-phosphate + Hydroquinone in the cytosol. Arbutin 6-phosphate glucohydrolase (EC 3.2.1.86), encoded by WP_020334099.1 or WP_020334101.1.
- N-acetylmuramate 6-phosphate + H2O → N-Acetyl-D-glucosamine 6-phosphate + D-Lactate in the cytosol. N-acetylmuramate 6-phosphate hydrolase (EC 4.2.1.126), encoded by WP_020335933.1.
- N-Acetyl-D-glucosamine 6-phosphate + H2O → Acetate + D-Glucosamine 6-phosphate in the cytosol. N-acetylglucosamine-6-phosphate deacetylase (EC 3.5.1.25), encoded by WP_014231134.1.
- D-Glucosamine 6-phosphate + H2O → D-Fructose 6-phosphate + Ammonium in the cytosol. Glucosamine-6-phosphate deaminase (EC 3.5.99.6), encoded by WP_014233442.1.
- D-Fructose 6-phosphate + H2O → D-Fructose + Phosphate in the cytosol. D-fructose 6-phosphate phosphatase, encoded by WP_020335081.1.
- ATP + D-Fructose → ADP + D-Fructose 6-phosphate + H+ in the cytosol. Hexokinase (D-fructose:ATP) (EC 2.7.1.4), encoded by WP_020333035.1.
- D-Mannitol 1-phosphate + NAD+ ⇌ D-Fructose 6-phosphate + H+ + NADH in the cytosol. Mannitol-1-phosphate 5-dehydrogenase (EC 1.1.1.17), encoded by WP_014230741.1.
- NAD+ + D-Sorbitol 6-phosphate ⇌ D-Fructose 6-phosphate + H+ + NADH in the cytosol. Sorbitol-6-phosphate dehydrogenase (EC 1.1.1.140), no gene assigned.
- N-Acetyl-D-mannosamine 6-phosphate ⇌ N-Acetyl-D-glucosamine 6-phosphate in the cytosol. N-acetylmannosamine 6-phosphate epimerase (EC 5.1.3.9), no gene assigned.
- D-Glyceraldehyde + H+ + NADH ⇌ Glycerol + NAD+ in the cytosol. Alcohol dehydrogenase (glycerol) (EC 1.1.1.72), encoded by WP_020335086.1 or WP_020335343.1 or WP_020336027.1 or WP_020336063.1.
- ATP + Glycerol → ADP + Glycerol 3-phosphate + H+ in the cytosol. Glycerol kinase (EC 2.7.1.30), encoded by WP_014232826.1.
- Glycerol 3-phosphate + NADP+ ⇌ Dihydroxyacetone phosphate + H+ + NADPH in the cytosol. Glycerol-3-phosphate dehydrogenase (NADP) (EC 1.1.1.94), encoded by WP_020336194.1.
- Dihydroxyacetone phosphate + H2O → Dihydroxyacetone + Phosphate in the cytosol. Alkaline phosphatase (EC 3.1.3.2), encoded by WP_020334555.1.
- Dihydroxyacetone + Phosphoenolpyruvate → Dihydroxyacetone phosphate + Pyruvate in the cytosol. Dihydroxyacetone phosphotransferase (EC 2.7.1.121), encoded by WP_005382043.1 and WP_020333346.1.
- L-Fuculose 1-phosphate ⇌ Dihydroxyacetone phosphate + L-Lactaldehyde in the cytosol. L-fuculose 1-phosphate aldolase (EC 4.1.2.17), encoded by WP_014233919.1 or WP_020335087.1 or WP_020336028.1.
- L-Rhamnulose 1-phosphate ⇌ Dihydroxyacetone phosphate + L-Lactaldehyde in the cytosol. Rhamnulose-1-phosphate aldolase (EC 4.1.2.19), encoded by WP_020333668.1.
- D-Tagatose 1,6-biphosphate ⇌ Dihydroxyacetone phosphate + Glyceraldehyde 3-phosphate in the cytosol. Tagatose-bisphosphate aldolase (EC 4.1.2.40), no gene assigned.
- H2O + L-Lactaldehyde + NAD+ → 2 H+ + L-Lactate + NADH in the cytosol. Lactaldehyde dehydrogenase (EC 1.2.1.22), encoded by WP_014231945.1 or WP_014232554.1 or WP_020335441.1 or WP_020336063.1 or WP_020336397.1.
- H+ + L-Lactaldehyde + NADH ⇌ (S)-Propane-1,2-diol + NAD+ in the cytosol. Lacaldehyde reductase (S-propane-1,2-diol forming) (EC 1.1.1.77), encoded by WP_014232080.1 or WP_020335258.1.
- Glycerol 3-phosphate + H2O → Glycerol + Phosphate in the cytosol. Glycerol-3-phosphatase (EC 3.1.3.21), encoded by WP_020335081.1.
- NAD+ + Butanol ⇌ Butanal + H+ + NADH in the cytosol. Alcohol dehydrogenase (butanol) (EC 1.1.1, 1.1.1.-), encoded by WP_020336027.1.
- Butanal + H2O + NAD+ → Butyrate (n-C4:0) + 2 H+ + NADH in the cytosol. Aldehyde dehydrogenase (butanal, NAD), encoded by WP_020335441.1.
- Acetyl-CoA + Butyrate (n-C4:0) → Acetate + Butanoyl-CoA in the cytosol. Acetyl-CoA:butyrate-CoA transferase (EC 2.8.3.8), encoded by WP_020334788.1.
- Butanoyl-CoA + FAD + H2O + NAD+ → Acetoacetyl-CoA + FADH2 + H+ + NADH in the cytosol. Fatty acid oxidation (Butanoyl-CoA ), encoded by WP_014230439.1 and WP_020335125.1.
- H2O + NADP+ + Propanal → 2 H+ + NADPH + Propionate (n-C3:0) in the cytosol. Aldehyde dehydrogenase (propanal, NADP), encoded by WP_014231945.1.
- ATP + CoA + Propionate (n-C3:0) → ADP + Phosphate + Propanoyl-CoA in the cytosol. Acetate-CoA ligase (ADP-forming) (EC 6.2.1.13), encoded by WP_020336224.1.
- H2O + Oxaloacetate + Propanoyl-CoA → 2-Methylcitrate + CoA + H+ in the cytosol. 2-methylcitrate synthase (EC 2.3.3.5), encoded by WP_020336340.1.
- 2-Methylcitrate → Cis-2-Methylaconitate + H2O in the cytosol. 2-methylcitrate dehydratase (EC 4.2.1.79), no gene assigned.
- Cis-2-Methylaconitate + H2O ⇌ Methylisocitrate in the cytosol. 2-methylisocitrate dehydratase (EC 4.2.1.99), encoded by WP_020333930.1 or WP_020336339.1.
- Phosphate + Propanoyl-CoA → CoA + Propanoyl phosphate in the cytosol. Phosphate acetyltransferase (EC 2.3.1.8), encoded by WP_014232520.1 or WP_020335188.1.
- ADP + Propanoyl phosphate ⇌ ATP + Propionate (n-C3:0) in the cytosol. Propionate kinase (EC 2.7.2.15), encoded by WP_020336024.1.
- Allantoate + 2 H+ + 2 H2O → CO2 + 2 Ammonium + (-)-Ureidoglycolate in the cytosol. Allantoate amidohydrolase (EC 3.5.3.9), encoded by WP_020333208.1.
- D Arabinose ⇌ D-Ribulose in the cytosol. L-fucose isomerase (EC 5.3.1.3), encoded by WP_014232976.1 or WP_020336030.1.
- L-Arabinose ⇌ L-Ribulose in the cytosol. L-arabinose isomerase (EC 5.3.1.4), encoded by WP_020335001.1.
- ATP + L-Ribulose → ADP + H+ + L-Ribulose 5-phosphate in the cytosol. L-ribulokinase (L-ribulose) (EC 2.7.1.16), encoded by WP_020334999.1.
- L-Ribulose 5-phosphate ⇌ D-Xylulose 5-phosphate in the cytosol. L-ribulose-phosphate 4-epimerase (EC 5.1.3.4), encoded by WP_167351929.1.
- L-Arginine + H2O → L-Citrulline + Ammonium in the cytosol. Arginine deiminase (EC 3.5.3.6), encoded by WP_020334482.1.
- H2O + 6pgg c → D-Glucose 6-phosphate + D-Glucose in the cytosol. 6-phospho-beta-glucosidase, encoded by WP_020334101.1.
- H2O + Cyclic diguanosine monophosphate → H+ + 5-Phosphoguanylyl(3->5)guanosine in the cytosol. 3,5-cyclic-nucleotide phosphodiesterase, encoded by WP_020332953.1 or WP_020333262.1 or WP_020333442.1 or WP_020333757.1 or WP_020334471.1 or WP_020335418.1 or WP_020335858.1 or WP_020336140.1 or WP_020336274.1.
- Diacetylchitobiose-6-phosphate + H2O → N-Acetyl-D-glucosamine + N-Acetyl-D-glucosamine 6-phosphate in the cytosol. Diacetylchitobiose-6-phosphate hydrolase, no gene assigned.
- 2-Dehydro-3-deoxy-D-gluconate + ATP → 2-Dehydro-3-deoxy-D-gluconate 6-phosphate + ADP + H+ in the cytosol. 2-dehydro-3-deoxygluconokinase (EC 2.7.1.45), encoded by WP_020335091.1.
- 2,4-Dihydroxyhept-2-enedioate → Pyruvate + Succinic semialdehyde in the cytosol. 2,4-dihydroxyhept-2-ene-1,7-dioic acid aldolase (EC 4.1.2.52), encoded by WP_020335782.1.
- D-tartrate → H2O + Oxaloacetate in the cytosol. D(-)-tartrate dehydratase (EC 4.2.1.81), encoded by WP_014232353.1.
- L-Fucose ⇌ L-fuculose in the cytosol. L-fucose isomerase (EC 5.3.1.3), encoded by WP_020336030.1.
- ATP + L-fuculose → ADP + L-Fuculose 1-phosphate + H+ in the cytosol. L-fuculokinase (EC 2.7.1.51), encoded by WP_020336029.1.
- H2O + Sucrose 6-phosphate → D-Fructose + D-Glucose 6-phosphate in the cytosol. Beta-fructofuranosidase (EC 3.2.1.26), encoded by WP_020333034.1.
- ATP + D-Fructose 1-phosphate → ADP + D-Fructose 1,6-bisphosphate + H+ in the cytosol. Fructose-1-phosphate kinase (EC 2.7.1.56), encoded by WP_014234294.1.
- Glycerol 2-phosphate + H2O → Glycerol + Phosphate in the cytosol. Glycerol-2-phosphate phosphatase (EC 3.1.3.19), encoded by WP_014230926.1.
- Beta D-Galactose → D-Galactose in the periplasm. Aldose-1-epimerase (EC 5.1.3.3), encoded by WP_020335003.1 or WP_024373004.1.
- H2O + Melibiose → D-Galactose + D-Glucose in the cytosol. A-galactosidase (melibiose) (EC 3.2.1.22), encoded by WP_020332962.1 or WP_020335659.1 or WP_020335963.1.
- ATP + D-Galactose ⇌ ADP + Alpha-D-Galactose 1-phosphate + H+ in the cytosol. Galactokinase (EC 2.7.1.6), encoded by WP_020335214.1.
- Galactitol 1-phosphate + NAD+ ⇌ H+ + NADH + D-Tagatose 6-phosphate in the cytosol. Galactitol-1-phosphate dehydrogenase (EC 1.1.1.251, 1.1.1.), no gene assigned.
- ATP + D-Tagatose 6-phosphate → ADP + H+ + D-Tagatose 1,6-biphosphate in the cytosol. Phosphofructokinase (EC 2.7.1.56), encoded by WP_014233238.1 or WP_014234294.1.
- ATP + D-Gluconate → 6-Phospho-D-gluconate + ADP + H+ in the cytosol. Gluconokinase (EC 2.7.1.12), encoded by WP_014230460.1 or WP_020333829.1.
- Hydroxypyruvate ⇌ 2-Hydroxy-3-oxopropanoate in the cytosol. Hydroxypyruvate isomerase (EC 5.3.1.22), encoded by WP_020333746.1.
- 2-Hydroxy-3-oxopropanoate + H+ + NADH ⇌ (R)-Glycerate + NAD+ in the cytosol. Tartronate semialdehyde reductase (EC 1.1.1.60), encoded by WP_014233917.1.
- H+ + Hydroxypyruvate + NADH → (R)-Glycerate + NAD+ in the cytosol. Hydroxypyruvate reductase (NADH) (EC 1.1.1.81), encoded by WP_020334492.1 or WP_020334702.1.
- H+ + Hydroxypyruvate + NADPH → (R)-Glycerate + NADP+ in the cytosol. Hydroxypyruvate reductase (NADPH) (EC 1.1.1.81), encoded by WP_020334702.1.
- L-Lyxose → L-Xylulose in the cytosol. Lyxose isomerase (EC 5.3.1.-), encoded by WP_020333670.1.
- ATP + L-Xylulose → ADP + H+ + L-Xylulose 5-phosphate in the cytosol. L-xylulokinase (EC 2.7.1.53), encoded by WP_020334999.1.
- L-Xylulose 5-phosphate → L-Ribulose 5-phosphate in the cytosol. L-xylulose 5-phosphate 3-epimerase (EC 5.1.3.22), encoded by WP_167351929.1.
- H2O + 2(alpha-D-Mannosyl-6-phosphate)-D-glycerate → (R)-Glycerate + D-Mannose 6-phosphate in the cytosol. 2-O-alpha-mannosyl-6-phosphate-D-glycerate hydrolase (EC 3.2.1.170), no gene assigned.
- H2O + D-Mannose 6-phosphate → D-Mannose + Phosphate in the cytosol. Mannose 6-phosphate phosphatase, encoded by WP_020335081.1.
- D-Mannose 1-phosphate ⇌ D-Mannose 6-phosphate in the cytosol. Phosphomannomutase (EC 5.4.2.8), encoded by WP_020333923.1 or WP_020335303.1.
- 2-Oxobutanoate + CoA → Formate + Propanoyl-CoA in the cytosol. 2-Oxobutanoate formate lyase (EC 2.3.1.54), encoded by WP_014230835.1 or WP_014231297.1 or WP_020332855.1 or (WP_014230835.1 and WP_014231297.1) or (WP_014231297.1 and WP_020332855.1) or (WP_014230835.1 and WP_014231297.1 and WP_020332855.1).
- ATP + CoA + Phenylacetic acid → AMP + Phenylacetyl-CoA + Diphosphate in the cytosol. Phenylacetate-CoA ligase (EC 6.2.1.30), encoded by WP_020333764.1 or WP_020334282.1.
- H+ + NADPH + O2 + Phenylacetyl-CoA → H2O + NADP+ + Ring 1,2-epoxyphenylacetyl-CoA in the cytosol. Ring 1,2-phenylacetyl-CoA epoxidase (NADPH), encoded by (WP_020334268.1 and WP_020334269.1 and WP_020334270.1 and WP_020334272.1) or (WP_020334267.1 and WP_020334268.1 and WP_020334269.1 and WP_020334270.1 and WP_020334272.1).
- Ring 1,2-epoxyphenylacetyl-CoA ⇌ 2-oxepin-2(3H)-ylideneacetyl-CoA in the cytosol. Ring 1,2-epoxyphenylacetyl-CoA isomerase (oxepin-CoA forming), encoded by WP_020334275.1.
- 2-oxepin-2(3H)-ylideneacetyl-CoA + 2 H2O + NADP+ → 3-oxo-5,6-dehydrosuberyl-CoA + 2 H+ + NADPH in the cytosol. Oxepin-CoA hydrolase/ 3-oxo-5,6-dehydrosuberyl-CoA semialdehyde dehydrogenase (NADP+), encoded by WP_020334266.1.
- 3-oxo-5,6-dehydrosuberyl-CoA + CoA → 2,3-dehydroadipyl-CoA + Acetyl-CoA in the cytosol. 3-oxo-5,6-dehydrosuberyl-CoA thiolase (EC 2.3.1.223), encoded by WP_020334275.1 and WP_061778630.1.
- 2,3-dehydroadipyl-CoA + H2O ⇌ (3S)-3-Hydroxyadipyl-CoA in the cytosol. 2,3-dehydroadipyl-CoA hydratase (EC 4.2.1.17), encoded by WP_014230439.1 or WP_020334274.1 or WP_020334579.1.
- (3S)-3-Hydroxyadipyl-CoA + NAD+ ⇌ H+ + NADH + 3-Oxoadipyl-CoA in the cytosol. 3-hydroxyadipyl-CoA dehydrogenase (NAD+) (EC 1.1.1.35), encoded by WP_020334276.1.
- Acetoacetate + Acetyl-CoA → Acetoacetyl-CoA + Acetate in the cytosol. Acetyl-CoA:acetoacetyl-CoA transferase (EC 2.8.3.8), encoded by WP_020334788.1.
- Acetyl-CoA + Hexanoate (n-C6:0) → Acetate + Hexanoyl-CoA (n-C6:0CoA) in the cytosol. Acetyl-CoA:hexanoate-CoA transferase (EC 2.8.3.8), encoded by WP_020334788.1.
- 2-Phosphoglycolate + H2O → Glycolate + Phosphate in the cytosol. Phosphoglycolate phosphatase (EC 3.1.3.18), encoded by WP_020335201.1 or WP_020336179.1 or WP_020336242.1.
- Glycolate + Menaquinone 8 → Glyoxylate + Menaquinol 8 in the cytosol. Glycolate oxidase, encoded by WP_020333024.1.
- Alpha-D-Ribose 1-phosphate ⇌ Alpha-D-Ribose 5-phosphate in the cytosol. Phosphopentomutase (EC 5.4.2, 5.4.2.2, 5.4.2.7), encoded by WP_020333923.1 or WP_020334468.1 or WP_020335303.1.
- H2O + Alpha-D-Ribose 5-phosphate → Phosphate + D-Ribose in the cytosol. Ribose 5-phosphate phosphatase, encoded by WP_020335081.1.
- ATP + D-Ribose → ADP + H+ + Alpha-D-Ribose 5-phosphate in the cytosol. Ribokinase (EC 2.7.1.15), encoded by WP_020334736.1.
- 2-Deoxy-D-ribose 1-phosphate ⇌ 2-Deoxy-D-ribose 5-phosphate in the cytosol. Phosphopentomutase 2 (deoxyribose) (EC 5.4.2.7), encoded by WP_020334468.1.
- 2-Deoxy-D-ribose 5-phosphate → Acetaldehyde + Glyceraldehyde 3-phosphate in the cytosol. Deoxyribose-phosphate aldolase (EC 4.1.2.4), encoded by WP_014232867.1.
- H+ + NADH + O2 + Phenylpropanoate → Cis-3-(3-carboxyethyl)-3,5-cyclohexadiene-1,2-diol + NAD+ in the cytosol. Phenylpropanoate Dioxygenase (EC 1.14.12.19), encoded by (WP_020333180.1 and WP_020333182.1 and WP_020333183.1) or (WP_020333180.1 and WP_020333182.1 and WP_020333184.1) or (WP_020333180.1 and WP_020333182.1 and WP_020333183.1 and WP_020333184.1).
- Cis-3-(3-carboxyethyl)-3,5-cyclohexadiene-1,2-diol + NAD+ → 3-(2,3-Dihydroxyphenyl)propanoate + H+ + NADH in the cytosol. 2,3-dihydroxyphenylpropionate dehydrogenase (EC 1.3.1.87), encoded by WP_020333181.1.
- L-Rhamnose ⇌ L-Rhamnulose in the cytosol. L-rhamnose isomerase (EC 5.3.1.14), encoded by WP_020333670.1.
- ATP + L-Rhamnulose → ADP + H+ + L-Rhamnulose 1-phosphate in the cytosol. Rhamnulokinase (EC 2.7.1.5), encoded by WP_020333671.1.
- H2O + Sucrose → D-Fructose + D-Glucose in the cytosol. Sucrose hydrolyzing enzyme (EC 3.2.1.48), encoded by WP_020333034.1.
- 2-Oxoglutarate + O2 + Taurine → Aminoacetaldehyde + CO2 + H+ + Sulfite + Succinate in the cytosol. Taurine dioxygenase (EC 1.14.11.17), no gene assigned.
- H2O + Alpha,alpha'-Trehalose 6-phosphate → D-Glucose 6-phosphate + D-Glucose in the cytosol. Trehalose-6-phosphate hydrolase (EC 3.2.1.93), encoded by WP_020333716.1.
- H2O + UDP-N-acetyl-D-galactosamine → N-Acetyl-D-galactosamine 1-phosphate + 2 H+ + UMP in the periplasm. UDP-N-acetyl-D-galactosamine pyrophosphohydrolase (periplasm) (EC 3.6.1.45), encoded by WP_168165656.1.
- H2O + UDP-N-acetyl-D-glucosamine → N-Acetyl-D-glucosamine 1-phosphate + 2 H+ + UMP in the periplasm. UDP-N-acetyl-D-glucosamine pyrophosphohydrolase (periplasm) (EC 3.6.1.45), encoded by WP_168165656.1.
- H2O + UDPgalactose → Alpha-D-Galactose 1-phosphate + 2 H+ + UMP in the periplasm. UDPgalactose pyrophosphohydrolase (EC 3.6.1.45), encoded by WP_168165656.1.
- H2O + UDPglucose → D-Glucose 1-phosphate + 2 H+ + UMP in the periplasm. UDPglucose pyrophosphohydrolase (EC 3.6.1.9), encoded by WP_168165656.1.
- H2O + UDP-D-glucuronate → D-Glucuronate 1-phosphate + 2 H+ + UMP in the periplasm. UDP-D-glucuronate pyrophosphohydrolase (periplasm), encoded by WP_168165656.1.
- D-Xylose ⇌ D-Xylulose in the cytosol. Xylose isomerase (EC 5.3.1.5), no gene assigned.
- ATP + D-Xylulose → ADP + H+ + D-Xylulose 5-phosphate in the cytosol. Xylulokinase (EC 2.7.1.17), encoded by WP_020334999.1 or WP_020335203.1.
- Gamma-glutamyl-gamma-butyraldehyde + H2O + NADP+ ⇌ Gamma-glutamyl-gamma aminobutyric acid + 2 H+ + NADPH in the cytosol. Gamma-glutamyl-gamma aminobutyric acid dehydrogenase (EC 1.2.1.-), encoded by WP_020336397.1.
- Gamma-glutamyl-gamma aminobutyric acid + H2O → 4-Aminobutanoate + L-Glutamate in the cytosol. Gamma-glutamyl-gamma-aminobutyric acid hydrolase (EC 3.5.1.94), encoded by WP_014232025.1.
- ATP + L-Glutamate + Putrescine → ADP + Gamma-glutamyl-putrescine + H+ + Phosphate in the cytosol. Gamma glutamyl putrescine synthase (EC 6.3.1.11), encoded by WP_020336398.1.
- Gamma-glutamyl-putrescine + H2O + O2 → Gamma-glutamyl-gamma-butyraldehyde + Hydrogen peroxide + Ammonium in the cytosol. Gamma glutamyl putrescine oxidase, encoded by WP_020336396.1.

Genes: WP_020333211.1, WP_014233075.1, WP_020333581.1, WP_020334099.1, WP_020334101.1, WP_020334788.1, WP_020336224.1, WP_020335933.1, WP_014231134.1, WP_020335086.1, WP_020335343.1, WP_020336027.1, WP_020336063.1, WP_014231945.1, WP_020333868.1, WP_020333882.1, WP_020335441.1, WP_020336003.1, WP_020336397.1, WP_020334555.1, WP_020333208.1, WP_020333474.1, WP_014232976.1, WP_020336030.1, WP_020335001.1, WP_020334482.1, WP_020332953.1, WP_020333262.1, WP_020333442.1, WP_020333757.1, WP_020334471.1, WP_020335418.1, WP_020335858.1, WP_020336140.1, WP_020336274.1, WP_020335091.1, WP_014230439.1, WP_020334274.1, WP_020334579.1, WP_005382043.1, WP_020333346.1, WP_020333212.1, WP_020335782.1, WP_020333181.1, WP_014232867.1, WP_014232353.1, WP_020335081.1, WP_020335125.1, WP_020336029.1, WP_014233919.1, WP_020335087.1, WP_020336028.1, WP_020333034.1, WP_014234294.1, WP_014230926.1, WP_020336194.1, WP_014233442.1, WP_020335214.1, WP_020335003.1, WP_024373004.1, WP_020332962.1, WP_020335659.1, WP_020335963.1, WP_014232025.1, WP_020336396.1, WP_020336398.1, WP_020333024.1, WP_014232826.1, WP_014230460.1, WP_020333829.1, WP_020334276.1, WP_020333035.1, WP_020333213.1, WP_020333217.1, WP_020333746.1, WP_020334492.1, WP_020334702.1, WP_014232554.1, WP_014232080.1, WP_020335258.1, WP_020333670.1, WP_014230741.1, WP_014231937.1, WP_020336340.1, WP_020333930.1, WP_020336339.1, WP_020333475.1, WP_020333484.1, WP_014230835.1, WP_014231297.1, WP_020332855.1, WP_014231727.1, WP_020334266.1, WP_020334275.1, WP_061778630.1, WP_020334268.1, WP_020334269.1, WP_020334270.1, WP_020334272.1, WP_020334267.1, WP_020333764.1, WP_020334282.1, WP_014233238.1, WP_020335201.1, WP_020336179.1, WP_020336242.1, WP_020333923.1, WP_020334023.1, WP_020334174.1, WP_020335303.1, WP_020336024.1, WP_020334468.1, WP_020333180.1, WP_020333182.1, WP_020333183.1, WP_020333184.1, WP_014232520.1, WP_020335188.1, WP_020334736.1, WP_020334999.1, WP_167351929.1, WP_020333671.1, WP_020333668.1, WP_020333716.1, WP_014233917.1, WP_168165656.1, WP_020334887.1, WP_020335553.1, WP_020335756.1, WP_020335786.1, WP_024372884.1, WP_020335215.1, WP_020335203.1